# Chromatin organisation > post-translational histone modification > histone lysine methylation > JmjC group histone demethylase activities > histone demethylase (KDM5)

Organism: Brassica oleracea
Source: MapMan bin assignment (PLAZA 5.0)

Genes assigned to this bin (1):
- BolC9t54546H

Identifier: 12.3.3.8.2
Parent bin: Chromatin organisation > post-translational histone modification > histone lysine methylation > JmjC group histone demethylase activities
